Lipid metabolism > glycerolipid biosynthesis > phosphatidylethanolamine > mitochondrial phosphatidylserine decarboxylation pathway
Durio zibethinus, MapMan bin assignment (PLAZA 5.0)

Identifier: 5.2.4.3
Parent bin: Lipid metabolism > glycerolipid biosynthesis > phosphatidylethanolamine
Child terms with annotated genes: Lipid metabolism > glycerolipid biosynthesis > phosphatidylethanolamine > mitochondrial phosphatidylserine decarboxylation pathway > phosphatidylserine-transfer-dependent route (3); Lipid metabolism > glycerolipid biosynthesis > phosphatidylethanolamine > mitochondrial phosphatidylserine decarboxylation pathway > membrane juxtaposition-dependent route (5); Lipid metabolism > glycerolipid biosynthesis > phosphatidylethanolamine > mitochondrial phosphatidylserine decarboxylation pathway > phosphatidylserine decarboxylase (2)

Lipid metabolism > glycerolipid biosynthesis > phosphatidylethanolamine > mitochondrial phosphatidylserine decarboxylation pathway > phosphatidylserine-transfer-dependent route (3):
Duzib150G0087, Duzib150G0643, Duzib168G0296

Lipid metabolism > glycerolipid biosynthesis > phosphatidylethanolamine > mitochondrial phosphatidylserine decarboxylation pathway > membrane juxtaposition-dependent route (5):
Duzib116G0804, Duzib170G0952, Duzib168G1271, Duzib147G0642, Duzib187G0704

Lipid metabolism > glycerolipid biosynthesis > phosphatidylethanolamine > mitochondrial phosphatidylserine decarboxylation pathway > phosphatidylserine decarboxylase (2):
Duzib084G0278, Duzib205G1394
